LPS lipid A biosynthesis in Brevundimonas abyssalis TAR-001

Class: Bacterial outer membrane biogenesis. Proteins placed by automatic annotation (unreviewed entries).

Member: UDP-N-acetylglucosamine diphosphorylase (EC 2.7.7.23); glucosamine-1-phosphate N-acetyltransferase (EC 2.3.1.157). Genes: glmU (MBEBAB_2522, A0A8E0NDA0)
  N-acetyl-alpha-D-glucosamine 1-phosphate + UTP + H(+) = UDP-N-acetyl-alpha-D-glucosamine + diphosphate [RHEA:13509]
  alpha-D-glucosamine 1-phosphate + acetyl-CoA = N-acetyl-alpha-D-glucosamine 1-phosphate + CoA + H(+) [RHEA:13725]
